A KEGG organism pathway
Organism: Duffyella gerundensis (Prokaryotes > Bacteria > Enterobacteria > Duffyella)
Derived from the reference map by orthology, which does not show that the pathway is active here.

## Reaction sequence 1
1) D-Fructose 6-phosphate => D-Glucosamine 6-phosphate. L-Glutamine + D-Fructose 6-phosphate <=> L-Glutamate + D-Glucosamine 6-phosphate (R00768, EC 2.6.1.16). Catalysed by glutamine---fructose-6-phosphate transaminase (isomerizing): glmS (EM595_3458).
2) D-Glucosamine 6-phosphate <=> alpha-D-Glucosamine 1-phosphate. alpha-D-Glucosamine 1-phosphate <=> D-Glucosamine 6-phosphate (R02060, EC 5.4.2.10). Catalysed by phosphoglucosamine mutase: glmM (EM595_0500).
3) alpha-D-Glucosamine 1-phosphate => N-Acetyl-alpha-D-glucosamine 1-phosphate. Acetyl-CoA + alpha-D-Glucosamine 1-phosphate <=> CoA + N-Acetyl-alpha-D-glucosamine 1-phosphate (R05332, EC 2.3.1.157). Catalysed by bifunctional UDP-N-acetylglucosamine pyrophosphorylase / glucosamine-1-phosphate N-acetyltransferase: glmU (EM595_3459).
4) N-Acetyl-alpha-D-glucosamine 1-phosphate => UDP-N-acetyl-alpha-D-glucosamine. UTP + N-Acetyl-alpha-D-glucosamine 1-phosphate <=> Diphosphate + UDP-N-acetyl-alpha-D-glucosamine (R00416, EC 2.7.7.23). Catalysed by bifunctional UDP-N-acetylglucosamine pyrophosphorylase / glucosamine-1-phosphate N-acetyltransferase: glmU.
5) UDP-N-acetyl-alpha-D-glucosamine => UDP-N-acetyl-3-(1-carboxyvinyl)-D-glucosamine. Phosphoenolpyruvate + UDP-N-acetyl-alpha-D-glucosamine <=> UDP-N-acetyl-3-(1-carboxyvinyl)-D-glucosamine + Orthophosphate (R00660, EC 2.5.1.7). Catalysed by UDP-N-acetylglucosamine 1-carboxyvinyltransferase: murA (EM595_0474).
6) UDP-N-acetyl-3-(1-carboxyvinyl)-D-glucosamine => UDP-N-acetylmuramate. UDP-N-acetylmuramate + NAD+ <=> UDP-N-acetyl-3-(1-carboxyvinyl)-D-glucosamine + NADH + H+ (R03191, EC 1.3.1.98). Catalysed by UDP-N-acetylmuramate dehydrogenase: murB (EM595_3260). Alternatively: UDP-N-acetylmuramate + NADP+ <=> UDP-N-acetyl-3-(1-carboxyvinyl)-D-glucosamine + NADPH + H+ (R03192, EC 1.3.1.98). Catalysed by UDP-N-acetylmuramate dehydrogenase: murB.

## Reaction sequence 2
1) alpha-D-Glucose => alpha-D-Glucose 6-phosphate. ATP + alpha-D-Glucose <=> ADP + alpha-D-Glucose 6-phosphate (R01786, EC 2.7.1.2). Catalysed by glucokinase: glk (EM595_2588).
2) alpha-D-Glucose 6-phosphate <=> D-Glucose 1-phosphate. D-Glucose 1-phosphate <=> alpha-D-Glucose 6-phosphate (R00959, EC 5.4.2.2). Catalysed by phosphoglucomutase: pgm (EM595_1097).
3) D-Glucose 1-phosphate <=> UDP-glucose. UTP + D-Glucose 1-phosphate <=> Diphosphate + UDP-glucose (R00289, EC 2.7.7.9). Catalysed by UTP--glucose-1-phosphate uridylyltransferase: galU (EM595_1992), galF (EM595_2380).

## Reaction sequence 3
1) D-Fructose 6-phosphate <=> D-Mannose 6-phosphate. D-Mannose 6-phosphate <=> D-Fructose 6-phosphate (R00772, EC 5.3.1.8). Catalysed by mannose-6-phosphate isomerase: manA1 (EM595_0611), manA2 (EM595_1741), EM595_p0409.
2) D-Mannose 6-phosphate <=> D-Mannose 1-phosphate (R01818, EC 5.4.2.8). Catalysed by phosphomannomutase: manB (EM595_2377).
3) D-Mannose 1-phosphate <=> GDP-mannose. GTP + D-Mannose 1-phosphate <=> Diphosphate + GDP-mannose (R00885, EC 2.7.7.13). Catalysed by mannose-1-phosphate guanylyltransferase: manC (EM595_2378).

## Reaction sequence 4
1) alpha-D-Galactose => alpha-D-Galactose 1-phosphate. ATP + alpha-D-Galactose <=> ADP + alpha-D-Galactose 1-phosphate (R01092, EC 2.7.1.6). Catalysed by galactokinase: galK (EM595_1141).
2) alpha-D-Galactose 1-phosphate <=> UDP-alpha-D-galactose. UDP-glucose + alpha-D-Galactose 1-phosphate <=> D-Glucose 1-phosphate + UDP-alpha-D-galactose (R00955, EC 2.7.7.12). Catalysed by UDPglucose--hexose-1-phosphate uridylyltransferase: galT (EM595_1142).

## Reaction sequence 5
1) UDP-glucose => UDP-glucuronate. UDP-glucose + H2O + 2 NAD+ <=> UDP-glucuronate + 2 NADH + 2 H+ (R00286, EC 1.1.1.22). Catalysed by UDPglucose 6-dehydrogenase: ugd (EM595_1991).
2) UDP-glucuronate <=> UDP-D-galacturonate (R01385, EC 5.1.3.6). Catalysed by UDP-glucuronate 4-epimerase: EM595_1990.

## Further reactions
* 1,6-Anhydro-N-acetyl-beta-muramate => N-Acetylmuramic acid 6-phosphate. ATP + 1,6-Anhydro-N-acetyl-beta-muramate + H2O <=> ADP + N-Acetylmuramic acid 6-phosphate (R12755, EC 2.7.1.170). Catalysed by anhydro-N-acetylmuramic acid kinase: anmK (EM595_1708).
* UDP-glucose <=> UDP-alpha-D-galactose (R00291, EC 5.1.3.2). Catalysed by UDP-glucose 4-epimerase: galE (EM595_2379).
* D-Glucosamine 6-phosphate => D-Fructose 6-phosphate. D-Glucosamine 6-phosphate + H2O <=> D-Fructose 6-phosphate + Ammonia (R00765, EC 3.5.99.6). Catalysed by glucosamine-6-phosphate deaminase: nagB (EM595_1088).
* UDP-N-acetyl-alpha-D-glucosamine <=> UDP-N-acetyl-D-mannosamine (R00420, EC 5.1.3.14). Catalysed by UDP-N-acetylglucosamine 2-epimerase (non-hydrolysing): wecB (EM595_3334).
* N-Acetyl-D-glucosamine 6-phosphate => D-Glucosamine 6-phosphate. N-Acetyl-D-glucosamine 6-phosphate + H2O <=> D-Glucosamine 6-phosphate + Acetate (R02059, EC 3.5.1.25). Catalysed by N-acetylglucosamine-6-phosphate deacetylase: nagA (EM595_1087).
* N-Acetyl-D-glucosamine => N-Acetyl-D-glucosamine 6-phosphate. Protein N(pi)-phospho-L-histidine + N-Acetyl-D-glucosamine <=> Protein histidine + N-Acetyl-D-glucosamine 6-phosphate (R05199, EC 2.7.1.193). Catalysed by sugar PTS system EIIA component: crr (EM595_2609); N-acetylglucosamine PTS system EIICBA or EIICB component: nagE (EM595_1089).
* D-Glucosamine => D-Glucosamine 6-phosphate. ATP + D-Glucosamine <=> ADP + D-Glucosamine 6-phosphate (R01961, EC 2.7.1.8). Catalysed by glucosamine kinase: EM595_p0357.
* Chitobiose => N-Acetyl-D-glucosamine. Chitobiose + H2O <=> 2 N-Acetyl-D-glucosamine (R00022, EC 3.2.1.52). Catalysed by beta-N-acetylhexosaminidase: nagZ (EM595_1459).
* N-Acetylmuramic acid 6-phosphate <=> N-Acetyl-D-glucosamine 6-phosphate. (R)-Lactate + N-Acetyl-D-glucosamine 6-phosphate <=> N-Acetylmuramic acid 6-phosphate + H2O (R08555, EC 4.2.1.126). Catalysed by N-acetylmuramic acid 6-phosphate etherase: murQ (EM595_3159).
* N-Acetylmuramate => N-Acetylmuramic acid 6-phosphate. N-Acetylmuramate + Protein N(pi)-phospho-L-histidine <=> N-Acetylmuramic acid 6-phosphate + Protein histidine (R08559, EC 2.7.1.192). Catalysed by sugar PTS system EIIA component: crr.
* alpha-D-Glucose 6-phosphate <=> beta-D-Fructose 6-phosphate (R02740, EC 5.3.1.9). Catalysed by glucose-6-phosphate isomerase: pgi (EM595_3220).
* alpha-D-Glucose 6-phosphate <=> D-Fructose 6-phosphate (R13199, EC 5.3.1.9). Catalysed by glucose-6-phosphate isomerase: pgi.
* D-Glucose 1-phosphate <=> ADP-glucose. ATP + D-Glucose 1-phosphate <=> Diphosphate + ADP-glucose (R00948, EC 2.7.7.27). Catalysed by glucose-1-phosphate adenylyltransferase: glgC (EM595_0295).
* D-Glucose 1-phosphate => dTDP-glucose. dTTP + D-Glucose 1-phosphate <=> Diphosphate + dTDP-glucose (R02328, EC 2.7.7.24). Catalysed by glucose-1-phosphate thymidylyltransferase: rmlA2 (EM595_3331).
* D-Mannose => D-Mannose 6-phosphate. Protein N(pi)-phospho-L-histidine + D-Mannose <=> Protein histidine + D-Mannose 6-phosphate (R02630, EC 2.7.1.191). Catalysed by mannose PTS system EIIAB component: manX (EM595_2049); mannose PTS system EIIC component: manY (EM595_2050); mannose PTS system EIID component: manZ (EM595_2051).
* D-Fructose => D-Fructose 6-phosphate. ATP + D-Fructose <=> ADP + D-Fructose 6-phosphate (R00760, EC 2.7.1.4). Catalysed by fructokinase: mak1 (EM595_0603), mak2 (EM595_0928), scrK (EM595_p0531).
* D-Glucose => alpha-D-Glucose 6-phosphate. Protein N(pi)-phospho-L-histidine + D-Glucose <=> Protein histidine + alpha-D-Glucose 6-phosphate (R02738, EC 2.7.1.199). Catalysed by sugar PTS system EIIA component: crr; glucose PTS system EIICB or EIICBA component: ptsG (EM595_1452); maltose/glucose PTS system EIICB component: malX (EM595_1931); glucose PTS system EIICBA or EIICB component: ptsG (EM595_p0018).

The pathway described above: Amino sugar and nucleotide sugar metabolism - Duffyella gerundensis
KEGG pathway ege00520
Class: Metabolism > Glycan biosynthesis and metabolism

## Modules complete in this genome
* UDP-Glc biosynthesis, Glc => UDP-Glc (M00549)
* UDP-Gal biosynthesis, Gal => UDP-Gal (M00554)
* UDP-GlcNAc biosynthesis, prokaryotes, Fru-6P => UDP-GlcNAc (M00909)
* UDP-MurNAc biosynthesis, Fru-6P => UDP-MurNAc (M00995)
* UDP-GlcA/GalA biosynthesis, UDP-Glc => UDP-GlcA => UDP-GalA (M00999)
* GDP-Man biosynthesis, Fru-6P => GDP-Man (M01000)
